# Redox homeostasis > ascorbate-based redox regulation > ascorbate metabolism > L-galactose biosynthesis pathway > L-galactono-1,4-lactone dehydrogenase (GLDH)

Organism: Glycine max
Source: MapMan bin assignment (MapMan store resource 533)

Genes assigned to this bin (2):
- LOC100526948 (putative L-galactono-1,4-lactone dehydrogenase)
- LOC100793515 (L-galactono-1,4-lactone dehydrogenase, mitochondrial)

Identifier: 10.5.8.1.8
Parent bin: Redox homeostasis > ascorbate-based redox regulation > ascorbate metabolism > L-galactose biosynthesis pathway
